A KEGG organism pathway
Organism: Drosophila pseudoobscura (Eukaryotes > Animals > Insects > Diptera)
Derived from the reference map by orthology, which does not show that the pathway is active here.

Reaction sequence 1 (genes listed for only part of it):
Step 1: D-Galactose <=> alpha-D-Galactose (R10619, EC 5.1.3.3). Catalysed by aldose 1-epimerase: 4812826, 4812832, 4813658, 6901415.
Step 2: alpha-D-Galactose => alpha-D-Galactose 1-phosphate. Reaction R01092. No gene is listed for this step.
Step 3: alpha-D-Galactose 1-phosphate + UDP-glucose <=> UDP-alpha-D-galactose + D-Glucose 1-phosphate. UDP-glucose + alpha-D-Galactose 1-phosphate <=> D-Glucose 1-phosphate + UDP-alpha-D-galactose (R00955, EC 2.7.7.12). Catalysed by UDPglucose--hexose-1-phosphate uridylyltransferase: Galt (4816204).
Step 4: UDP-alpha-D-galactose <=> UDP-glucose. UDP-glucose <=> UDP-alpha-D-galactose (R00291, EC 5.1.3.2). Catalysed by UDP-glucose 4-epimerase: Gale (4812247).

Further reactions:
- D-Galactose <=> Galactitol. D-Galactose + NADH + H+ <=> Galactitol + NAD+ (R01093, EC 1.1.1.21). Catalysed by aldehyde reductase: 4803407, 4812082, Akr1B (4812913), 4813333, ARY (6899618), 6900480.
- D-Tagatose 6-phosphate <=> D-Tagatose 1,6-bisphosphate. D-Tagatose 6-phosphate + ATP <=> D-Tagatose 1,6-bisphosphate + ADP (R03236, EC 2.7.1.11). Catalysed by 6-phosphofructokinase 1: Pfk (4804562).
- D-Tagatose 6-phosphate <=> D-Tagatose 1,6-bisphosphate. CTP + D-Tagatose 6-phosphate <=> CDP + D-Tagatose 1,6-bisphosphate (R03237, EC 2.7.1.11). Catalysed by 6-phosphofructokinase 1: Pfk.
- D-Tagatose 6-phosphate <=> D-Tagatose 1,6-bisphosphate. UTP + D-Tagatose 6-phosphate <=> UDP + D-Tagatose 1,6-bisphosphate (R03238, EC 2.7.1.11). Catalysed by 6-phosphofructokinase 1: Pfk.
- D-Tagatose 6-phosphate <=> D-Tagatose 1,6-bisphosphate. ITP + D-Tagatose 6-phosphate <=> IDP + D-Tagatose 1,6-bisphosphate (R03239, EC 2.7.1.11). Catalysed by 6-phosphofructokinase 1: Pfk.
- D-Galactose <=> Galactitol. D-Galactose + NADPH + H+ <=> Galactitol + NADP+ (R01095, EC 1.1.1.21). Catalysed by aldehyde reductase: 4803407, 4812082, Akr1B, 4813333, ARY, 6900480.
- Lactose => alpha-D-Glucose + D-Galactose. Lactose + H2O <=> alpha-D-Glucose + D-Galactose (R01678, EC 3.2.1.23). Catalysed by beta-galactosidase: Ect3 (4802587), Gal (6903333).
- alpha-D-Glucose <=> alpha-D-Glucose 6-phosphate. ATP + alpha-D-Glucose <=> ADP + alpha-D-Glucose 6-phosphate (R01786, EC 2.7.1.1). Catalysed by hexokinase: Hex-t1 (4802174), Hex-C (4803365), Hex-A (4815359), Hex-t2 (6897492).
- alpha-D-Glucose 6-phosphate <=> alpha-D-Glucose. alpha-D-Glucose 6-phosphate + H2O <=> alpha-D-Glucose + Orthophosphate (R01788, EC 3.1.3.9). Catalysed by glucose-6-phosphatase: G6P (4816619).
- Sucrose => D-Glucose + D-Fructose. Sucrose + H2O <=> D-Fructose + D-Glucose (R00801, EC 3.2.1.20). Catalysed by alpha-glucosidase: 4801446, Mal-A3 (4803606), Mal-A2 (4803610), Mal-A8 (4803611), Mal-B1 (4817558), Mal-B2 (4817559), Mal-A1 (6898150), Mal-A4 (6898151), Mal-A7 (6898153).
- D-Glucose 1-phosphate <=> UDP-glucose. UTP + D-Glucose 1-phosphate <=> Diphosphate + UDP-glucose (R00289, EC 2.7.7.9). Catalysed by UTP--glucose-1-phosphate uridylyltransferase: UGP (4814017).
- D-Glucose 1-phosphate <=> alpha-D-Glucose 6-phosphate (R00959, EC 5.4.2.2). Catalysed by phosphoglucomutase: Pgm2a (4804580), Pgm1 (4812413).

This pathway is Galactose metabolism - Drosophila pseudoobscura.
KEGG pathway dpo00052
Class: Metabolism > Carbohydrate metabolism
